Organism: Vagococcus entomophilus. Proteins placed by automatic annotation (unreviewed entries).

Sub-pathway: L-glutamate 5-semialdehyde from L-glutamate
Step 1 of 2: glutamate 5-kinase (EC 2.7.2.11). Genes: proB (CBF30_10285, A0A430AFY5)
  L-glutamate + ATP = L-glutamyl 5-phosphate + ADP [RHEA:14877]
Step 2 of 2: glutamate-5-semialdehyde dehydrogenase (EC 1.2.1.41). Genes: proA (CBF30_10290, A0A430AG08)
  L-glutamate 5-semialdehyde + phosphate + NADP(+) = L-glutamyl 5-phosphate + NADPH + H(+) [RHEA:19541]

Sub-pathway: L-proline from L-glutamate 5-semialdehyde
Step 1 of 1: pyrroline-5-carboxylate reductase (EC 1.5.1.2). Genes: proC (CBF30_07745, A0A430AGT1)
  L-proline + NAD(+) = (S)-1-pyrroline-5-carboxylate + NADH + 2 H(+) [RHEA:14105]
  L-proline + NADP(+) = (S)-1-pyrroline-5-carboxylate + NADPH + 2 H(+) [RHEA:14109]

Pathway: L-proline biosynthesis (amino-acid biosynthesis) in Vagococcus entomophilus.
